Oxidoreductases: oxidizing metal ions (EC 1.16) in the metabolic network bigg_Recon3D of Homo sapiens (Human)

- NADH:cob(III)alamine oxidoreductase (CBL2OR): 2 Aquacob(III)alamin + NADH => 2 Vitamin B12r + NAD(+) + H(+) + 2 H2O [cytoplasm]. EC 1.16.1.3
- Fe(II):oxygen oxidoreductase Porphyrin and chlorophyll metabolism (r0016): 4 Fe(2+) + 4 H(+) + O2 => 4 Fe(3+) + 2 H2O [extracellular region]. Genes: CP or (CP and FTH1 and FTL) or FTMT. EC 1.16.3.1
- Ferroxidase (FEROc): 4 Fe(2+) + 4 H(+) + O2 => 4 Fe(3+) + 2 H2O [cytoplasm]. Genes: HEPH. EC 1.16.3.1
